One subsystem of AGORA2 Propionibacterium sp HGH0353, a genome-scale metabolic model of Propionibacterium sp HGH0353, version 2.01: 54 reactions and 22 genes.
Reactions are grouped by the subsystem they have in other AGORA2 strains.

reaction | equation | compartment | EC | gene rule | PMID
2,3-Cyclic UMP 3-nucleotidohydrolase | 2,3-cyclic UMP(1-) + Water → 3-UMP(2-) + proton | cytoplasm | 3.1.4.16 | HMPREF1485_RS02725 | -
2,3-Cyclic CMP 3-nucleotidohydrolase | 2,3-Cyclic CMP + Water → 3-cmp + proton | cytoplasm | 3.1.4.16 | HMPREF1485_RS02725 | -
2,3-Cyclic AMP 3-nucleotidohydrolase | 2,3-Cyclic AMP + Water → 3-AMP(2-) + proton | cytoplasm | 3.1.4.16 | HMPREF1485_RS02725 | -
2,3-Cyclic GMP 3-nucleotidohydrolase | 2,3-Cyclic GMP + Water → 3-GMP + proton | cytoplasm | 3.1.4.16 | HMPREF1485_RS02725 | -
Adenylate Kinase | AMP + ATP ⇌ 2 ADP | cytoplasm | 2.7.4.3 | HMPREF1485_RS02495 | -
adenylate kinase (Inorganic triphosphate) | AMP + triphosphate(5-) ⇌ ADP + Diphosphate | cytoplasm | 2.7.4.3 | HMPREF1485_RS02495 | -
Adenylate Cyclase | ATP → 3,5-cyclic AMP(1-) + Diphosphate | cytoplasm | 4.6.1.1 | HMPREF1485_RS06575 or HMPREF1485_RS06575 | -
ADPribose Diphosphatase | ADPribose + Water → AMP + 2 proton + alpha-D-Ribose 5-phosphate | cytoplasm | 3.6.1.13 | HMPREF1485_RS12485 | -
Adenylosuccinate Synthase | L-aspartate + GTP + IMP → N6-(1,2-Dicarboxyethyl)-AMP + GDP + 2 proton + hydrogenphosphate | cytoplasm | 6.3.4.4 | HMPREF1485_RS03370 | -
3, 5-Bisphosphate Nucleotidase | Water + adenosine 3,5-bismonophosphate(4-) → AMP + hydrogenphosphate | cytoplasm | 3.1.3.7, 3.1.3.97 | - | -
Cytidylate Kinase (CMP) | ATP + CMP ⇌ ADP + CDP | cytoplasm | 2.7.4.14, 2.7.4.25 | HMPREF1485_RS11635 | -
Nucleoside-Diphosphate Kinase (ATP:CDP) | ATP + CDP ⇌ ADP + CTP | cytoplasm | 2.7.4.6 | HMPREF1485_RS09855 | -
ribonucleoside-triphosphate reductase (CTP) | CTP + Reduced thioredoxin → dCTP + Water + Oxidized thioredoxin | cytoplasm | 1.17.4.2 | HMPREF1485_RS04135 | -
Nucleoside-Diphosphate Kinase (ATP:dCDP) | ATP + dCDP ⇌ ADP + dCTP | cytoplasm | 2.7.4.6 | HMPREF1485_RS09855 | -
Ribonucleoside-Diphosphate Reductase (CDP) | CDP + Reduced thioredoxin → dCDP + Water + Oxidized thioredoxin | cytoplasm | 1.17.4.1 | HMPREF1485_RS03905 or HMPREF1485_RS03900 | -
Cytidylate Kinase (dCMP) | ATP + dCMP ⇌ ADP + dCDP | cytoplasm | 2.7.4.13, 2.7.4.14, 2.7.4.25 | HMPREF1485_RS11635 | -
Deoxyguanylate Kinase (dGMP:ATP) | ATP + dGMP ⇌ ADP + dGDP | cytoplasm | 2.7.4.12, 2.7.4.13, 2.7.4.8 | HMPREF1485_RS11540 | -
Nucleoside-Diphosphate Kinase (ATP:dGDP) | ATP + dGDP ⇌ ADP + dGTP | cytoplasm | 2.7.4.6 | HMPREF1485_RS09855 | -
Deoxyuridine Kinase (ATP:Deoxyuridine) | ATP + Deoxyuridine → ADP + dUMP + proton | cytoplasm | 2.7.1.145, 2.7.1.21 | HMPREF1485_RS10840 | -
Thymidylate Synthase | dUMP + 5,10-Methylenetetrahydrofolate → 7,8-Dihydrofolate + dTMP | cytoplasm | 2.1.1.45 | HMPREF1485_RS01565 | -
DTMP Kinase | ATP + dTMP → ADP + dTDP | cytoplasm | 2.7.4.12, 2.7.4.13, 2.7.4.9 | HMPREF1485_RS06985 | -
Nucleoside-Diphosphate Kinase (ATP:dTDP) | ATP + dTDP ⇌ ADP + dTTP | cytoplasm | 2.7.4.6 | HMPREF1485_RS09855 | -
Deoxyuridine Phosphorylase | Deoxyuridine + hydrogenphosphate ⇌ 2-Deoxy-D-ribose 1-phosphate + uracil | cytoplasm | 2.4.2.1, 2.4.2.2, 2.4.2.3, 2.4.2.4 | HMPREF1485_RS01800 | -
IMP Dehydrogenase | Water + IMP + Nicotinamide adenine dinucleotide → proton + Nicotinamide adenine dinucleotide - reduced + Xanthosine 5-phosphate | cytoplasm | 1.1.1.205 | HMPREF1485_RS09330 or HMPREF1485_RS02130 | -
GMP Synthase | ATP + L-glutamine + Water + Xanthosine 5-phosphate → AMP + L-glutamate + GMP + 2 proton + Diphosphate | cytoplasm | 6.3.5.2 | - | -
Guanylate Kinase (GMP:ATP) | ATP + GMP ⇌ ADP + GDP | cytoplasm | 2.7.4.8 | HMPREF1485_RS11540 | -
guanylate kinase (GMPdATP) | dATP + GMP ⇌ dADP + GDP | cytoplasm | 2.7.4.8 | HMPREF1485_RS11540 | -
Nucleoside-Diphosphate Kinase (ATP:dADP) | ATP + dADP ⇌ ADP + dATP | cytoplasm | 2.7.4.6 | HMPREF1485_RS09855 | -
ATP:AMP Phosphotransferase Ec:2.7.4.11 | ATP + dAMP(2-) ⇌ ADP + dADP | cytoplasm | 2.7.4.11 | HMPREF1485_RS02495 | -
5-Nucleotidase (GMP) | GMP + Water → Guanosine + hydrogenphosphate | cytoplasm | 3.1.3.5 | HMPREF1485_RS12910 or HMPREF1485_RS00590 | -
Guanosine ribohydrolase | Guanosine + Water → Guanine + D-ribose | cytoplasm | 3.2.2.1 | HMPREF1485_RS03700 | -
5-Nucleotidase (XMP) | Water + Xanthosine 5-phosphate → hydrogenphosphate + xanthosine | cytoplasm | 3.1.3.5 | HMPREF1485_RS12910 or HMPREF1485_RS00590 | -
Purine-Nucleoside Phosphorylase (Xanthosine) | hydrogenphosphate + xanthosine ⇌ alpha-D-Ribose 1-phosphate + Xanthine | cytoplasm | 2.4.2.-, 2.4.2.1 | HMPREF1485_RS01800 | -
Purine-Nucleoside Phosphorylase (Adenosine) | Adenosine + hydrogenphosphate ⇌ Adenine + alpha-D-Ribose 1-phosphate | cytoplasm | 2.4.2.1 | HMPREF1485_RS01800 | -
Xanthosine hydrolase | Water + xanthosine → D-ribose + Xanthine | cytoplasm | 3.2.2.8 | HMPREF1485_RS03700 | -
Inosine hydrolase | Water + Inosine → Hypoxanthine + D-ribose | cytoplasm | 3.2.2.8 | HMPREF1485_RS03700 | -
Nucleoside-Diphosphate Kinase (ATP:GDP) | ATP + GDP ⇌ ADP + GTP | cytoplasm | 2.7.4.6 | HMPREF1485_RS09855 | -
Nucleoside-Diphosphate Kinase (ATP:UDP) | ATP + UDP ⇌ ADP + UTP | cytoplasm | 2.7.4.6 | HMPREF1485_RS09855 | -
CTP Synthase (NH3) | ATP + Ammonium + UTP → ADP + CTP + 2 proton + hydrogenphosphate | cytoplasm | 6.3.4.2 | HMPREF1485_RS12490 | -
ribonucleoside-triphosphate reductase (UTP) | Reduced thioredoxin + UTP → dUTP + Water + Oxidized thioredoxin | cytoplasm | 1.17.4.2 | HMPREF1485_RS04135 | -
Nucleoside-Diphosphate Kinase (ATP:dUDP) | ATP + dUDP ⇌ ADP + dUTP | cytoplasm | 2.7.4.6 | HMPREF1485_RS09855 | -
5-Nucleotidase (dAMP) | dAMP(2-) + Water → 2-deoxyadenosine + hydrogenphosphate | cytoplasm | 3.1.3.5, 3.1.3.89 | HMPREF1485_RS12910 or HMPREF1485_RS00590 | -
Deoxyadenosine Deaminase | 2-deoxyadenosine + Water + proton → Deoxyinosine + Ammonium | cytoplasm | 3.5.4.4 | HMPREF1485_RS05070 | -
5-Nucleotidase (AMP) | AMP + Water → Adenosine + hydrogenphosphate | cytoplasm | 3.1.3.5 | HMPREF1485_RS12910 or HMPREF1485_RS00590 | -
5-Nucleotidase (dGMP) | dGMP + Water → Deoxyguanosine + hydrogenphosphate | cytoplasm | 3.1.3.5, 3.1.3.89 | HMPREF1485_RS00590 or HMPREF1485_RS12910 | -
Ribonucleoside-Diphosphate Reductase (ADP) | ADP + Reduced thioredoxin → dADP + Water + Oxidized thioredoxin | cytoplasm | 1.17.4.1 | HMPREF1485_RS03905 or HMPREF1485_RS03900 | -
Ribonucleoside-Diphosphate Reductase (GDP) | GDP + Reduced thioredoxin → dGDP + Water + Oxidized thioredoxin | cytoplasm | 1.17.4.1 | HMPREF1485_RS03905 or HMPREF1485_RS03900 | -
Ribonucleoside-Diphosphate Reductase (UDP) | Reduced thioredoxin + UDP → dUDP + Water + Oxidized thioredoxin | cytoplasm | 1.17.4.1 | HMPREF1485_RS03905 or HMPREF1485_RS03900 | -
ribonucleoside-triphosphate reductase (ATP) | ATP + Reduced thioredoxin → dATP + Water + Oxidized thioredoxin | cytoplasm | 1.17.4.2 | HMPREF1485_RS04135 | -
ribonucleoside-triphosphate reductase (GTP) | GTP + Reduced thioredoxin → dGTP + Water + Oxidized thioredoxin | cytoplasm | 1.17.4.2 | HMPREF1485_RS04135 | -
Thymidine Kinase (ATP:Thymidine) | ATP + Thymidine → ADP + dTMP + proton | cytoplasm | 2.7.1.145, 2.7.1.21 | HMPREF1485_RS10840 | -
UMP Kinase | ATP + UMP ⇌ ADP + UDP | cytoplasm | 2.7.4.14, 2.7.4.22, 2.7.4.4 | - | -
ITPcytidine 5-phosphotransferase | Cytidine + ITP(3-) → CMP + proton + IDP(3-) | cytoplasm | 2.7.4.14 | HMPREF1485_RS11635 | -
Nucleoside-Diphosphate Kinase (ATP:IDP) | ATP + IDP(3-) ⇌ ADP + ITP(3-) | cytoplasm | 2.7.4.6 | HMPREF1485_RS09855 | -

Genes: HMPREF1485_RS02725, HMPREF1485_RS02495, HMPREF1485_RS06575, HMPREF1485_RS12485, HMPREF1485_RS03370, HMPREF1485_RS12490, HMPREF1485_RS11635, HMPREF1485_RS05070, HMPREF1485_RS11540, HMPREF1485_RS06985, HMPREF1485_RS10840, HMPREF1485_RS01800, HMPREF1485_RS03700, HMPREF1485_RS09330, HMPREF1485_RS02130, HMPREF1485_RS09855, HMPREF1485_RS12910, HMPREF1485_RS00590, HMPREF1485_RS03905, HMPREF1485_RS03900, HMPREF1485_RS04135, HMPREF1485_RS01565

Subsystem: Nucleotide interconversion